Thiamine biosynthesis in Woronichinia naegeliana WA131

Genome GCA_025370055.1 (Cyanobacteriota); 6 of 11 orthologous groups present.

- ThiC, 4-amino-2-methyl-5-hydroxymethylpyrimidine (HMP) synthase ThiC (COG0422; EC 4.1.99.17): KA717_11315 (UXE63191.1, 459 aa)
- ThiS, Sulfur carrier protein ThiS (COG2104): KA717_35030 (UXE60669.1, 74 aa)
- ThiE, Thiamine monophosphate synthase (COG0352; EC 2.5.1.3): KA717_08665 (UXE62767.1, 344 aa)
- ThiG, Thiazole synthase ThiGH, ThiG subunit (COG2022; EC 2.8.1.10): KA717_31895 (UXE64833.1, 247 aa)
- ThiH, 2-iminoacetate synthase ThiH (COG1060; EC 4.1.99.19): KA717_11405 (UXE63205.1, 332 aa), KA717_35230 (UXE64869.1, 384 aa)
- ThiL, Thiamine monophosphate kinase (COG0611; EC 2.7.4.16): KA717_34520 (UXE60578.1, 331 aa)
Not found in this genome: ThiD (COG0351), ThiI (COG0301), ThiM (COG2145), ThiN (COG1564), ThiR (COG1992)
